Organism: Ophiobolus disseminans. Proteins placed by automatic annotation (unreviewed entries).

Other members. Genes: CC86DRAFT_406030 (A0A6A7A237)

Pathway: 7,8-dihydroneopterin triphosphate biosynthesis (cofactor biosynthesis) in Ophiobolus disseminans.
